# Nucleotide metabolism > pyrimidines > catabolism > pseudouridine catabolic pathway > pseudouridine kinase (PUKI)

Organism: Cardamine hirsuta
Source: MapMan bin assignment (PLAZA 5.0)

Genes assigned to this bin (1):
- CARHR039360

Identifier: 6.2.4.7.1
Parent bin: Nucleotide metabolism > pyrimidines > catabolism > pseudouridine catabolic pathway
